Organism: Sphingomonas suaedae. Proteins placed by automatic annotation (unreviewed entries).

Member: apolipoprotein N-acyltransferase (EC 2.3.1.269). Genes: lnt (FPZ54_12190, A0A518RGY9)
  N-terminal S-1,2-diacyl-sn-glyceryl-L-cysteinyl-[lipoprotein] + a glycerophospholipid = N-acyl-S-1,2-diacyl-sn-glyceryl-L-cysteinyl-[lipoprotein] + a 2-acyl-sn-glycero-3-phospholipid + H(+) [RHEA:48228]

Pathway: lipoprotein biosynthesis (N-acyl transfer) (protein modification) in Sphingomonas suaedae.
